# Steroid hormone biosynthesis - Myxine glutinosa (Atlantic hagfish)
KEGG pathway mglt00140
Organism: Myxine glutinosa (Atlantic hagfish)
Derived from the reference map by orthology, which does not show that the pathway is active here.
Only part of this genome's gene assignments is listed here.
Class: Metabolism > Lipid metabolism

## Reactions
- Pregnenolone => 3beta-Hydroxypregn-5-en-20-one sulfate. Pregnenolone + Sulfate <=> 3beta-Hydroxypregn-5-en-20-one sulfate + H2O (R08942, EC 3.1.6.2). Catalysed by steryl-sulfatase: LOC137435545 (137435545).
- Cholesterol => Cholesterol sulfate. Cholesterol + Sulfate <=> Cholesterol sulfate + H2O (R08941, EC 3.1.6.2). Catalysed by steryl-sulfatase: LOC137435545.
- Dehydroepiandrosterone sulfate => Dehydroepiandrosterone. Dehydroepiandrosterone sulfate + H2O <=> Dehydroepiandrosterone + Sulfate (R03404, EC 3.1.6.2). Catalysed by steryl-sulfatase: LOC137435545.
